Regulon: Oropetium_20150105_13001 targets (part 3 of 3)
Species: Oropetium thomaeum
Database: PlantRegMap
Method: promoter scan with the factor's binding motif, no further support

Genes with the motif in their promoter, continued:
Oropetium_20150105_18670, Oropetium_20150105_18672, Oropetium_20150105_18678, Oropetium_20150105_18706, Oropetium_20150105_18708, Oropetium_20150105_18717, Oropetium_20150105_18730, Oropetium_20150105_18739, Oropetium_20150105_18750, Oropetium_20150105_18754, Oropetium_20150105_18765, Oropetium_20150105_18769, Oropetium_20150105_18779, Oropetium_20150105_18787, Oropetium_20150105_18788, Oropetium_20150105_18798, Oropetium_20150105_18810, Oropetium_20150105_18813, Oropetium_20150105_18835, Oropetium_20150105_18844, Oropetium_20150105_18852, Oropetium_20150105_18854, Oropetium_20150105_18879, Oropetium_20150105_18890, Oropetium_20150105_18906,
Oropetium_20150105_18918, Oropetium_20150105_18919, Oropetium_20150105_18920, Oropetium_20150105_18925, Oropetium_20150105_18927, Oropetium_20150105_18929, Oropetium_20150105_18930, Oropetium_20150105_18931, Oropetium_20150105_18934, Oropetium_20150105_18954, Oropetium_20150105_18955, Oropetium_20150105_18961, Oropetium_20150105_18968, Oropetium_20150105_18971, Oropetium_20150105_18988, Oropetium_20150105_18999, Oropetium_20150105_19000, Oropetium_20150105_19007, Oropetium_20150105_19012, Oropetium_20150105_19020, Oropetium_20150105_19032, Oropetium_20150105_19033, Oropetium_20150105_19042, Oropetium_20150105_19045, Oropetium_20150105_19046,
Oropetium_20150105_19047, Oropetium_20150105_19059, Oropetium_20150105_19077, Oropetium_20150105_19084, Oropetium_20150105_19110, Oropetium_20150105_19117, Oropetium_20150105_19122, Oropetium_20150105_19125, Oropetium_20150105_19126, Oropetium_20150105_19127, Oropetium_20150105_19163, Oropetium_20150105_19164, Oropetium_20150105_19177, Oropetium_20150105_19178, Oropetium_20150105_19199, Oropetium_20150105_19203, Oropetium_20150105_19205, Oropetium_20150105_19208, Oropetium_20150105_19211, Oropetium_20150105_19214, Oropetium_20150105_19217, Oropetium_20150105_19218, Oropetium_20150105_19219, Oropetium_20150105_19220, Oropetium_20150105_19225,
Oropetium_20150105_19236, Oropetium_20150105_19240, Oropetium_20150105_19243, Oropetium_20150105_19245, Oropetium_20150105_19250, Oropetium_20150105_19269, Oropetium_20150105_19274, Oropetium_20150105_19284, Oropetium_20150105_19301, Oropetium_20150105_19311, Oropetium_20150105_19313, Oropetium_20150105_19323, Oropetium_20150105_19334, Oropetium_20150105_19339, Oropetium_20150105_19346, Oropetium_20150105_19350, Oropetium_20150105_19353, Oropetium_20150105_19368, Oropetium_20150105_19385, Oropetium_20150105_19400, Oropetium_20150105_19405, Oropetium_20150105_19409, Oropetium_20150105_19422, Oropetium_20150105_19428, Oropetium_20150105_19429,
Oropetium_20150105_19438, Oropetium_20150105_19441, Oropetium_20150105_19442, Oropetium_20150105_19443, Oropetium_20150105_19465, Oropetium_20150105_19467, Oropetium_20150105_19468, Oropetium_20150105_19474, Oropetium_20150105_19475, Oropetium_20150105_19478, Oropetium_20150105_19485, Oropetium_20150105_19490, Oropetium_20150105_19500, Oropetium_20150105_19503, Oropetium_20150105_19504, Oropetium_20150105_19509, Oropetium_20150105_19510, Oropetium_20150105_19518, Oropetium_20150105_19534, Oropetium_20150105_19535, Oropetium_20150105_19547, Oropetium_20150105_19551, Oropetium_20150105_19563, Oropetium_20150105_19564, Oropetium_20150105_19603,
Oropetium_20150105_19617, Oropetium_20150105_19618, Oropetium_20150105_19635, Oropetium_20150105_19641, Oropetium_20150105_19658, Oropetium_20150105_19679, Oropetium_20150105_19683, Oropetium_20150105_19688, Oropetium_20150105_19713, Oropetium_20150105_19714, Oropetium_20150105_19721, Oropetium_20150105_19732, Oropetium_20150105_19740, Oropetium_20150105_19741, Oropetium_20150105_19743, Oropetium_20150105_19750, Oropetium_20150105_19755, Oropetium_20150105_19759, Oropetium_20150105_19761, Oropetium_20150105_19769, Oropetium_20150105_19779, Oropetium_20150105_19787, Oropetium_20150105_19791, Oropetium_20150105_19801, Oropetium_20150105_19805,
Oropetium_20150105_19809, Oropetium_20150105_19820, Oropetium_20150105_19835, Oropetium_20150105_19841, Oropetium_20150105_19843, Oropetium_20150105_19848, Oropetium_20150105_19855, Oropetium_20150105_19862, Oropetium_20150105_19869, Oropetium_20150105_19917, Oropetium_20150105_19925, Oropetium_20150105_19927, Oropetium_20150105_19930, Oropetium_20150105_19934, Oropetium_20150105_19960, Oropetium_20150105_19980, Oropetium_20150105_19999, Oropetium_20150105_20000, Oropetium_20150105_20003, Oropetium_20150105_20006, Oropetium_20150105_20013, Oropetium_20150105_20028, Oropetium_20150105_20038, Oropetium_20150105_20041, Oropetium_20150105_20054,
Oropetium_20150105_20079, Oropetium_20150105_20087, Oropetium_20150105_20089, Oropetium_20150105_20109, Oropetium_20150105_20127, Oropetium_20150105_20140, Oropetium_20150105_20144, Oropetium_20150105_20148, Oropetium_20150105_20153, Oropetium_20150105_20164, Oropetium_20150105_20178, Oropetium_20150105_20186, Oropetium_20150105_20187, Oropetium_20150105_20188, Oropetium_20150105_20203, Oropetium_20150105_20205, Oropetium_20150105_20207, Oropetium_20150105_20209, Oropetium_20150105_20229, Oropetium_20150105_20230, Oropetium_20150105_20270, Oropetium_20150105_20276, Oropetium_20150105_20278, Oropetium_20150105_20282, Oropetium_20150105_20288,
Oropetium_20150105_20289, Oropetium_20150105_20293, Oropetium_20150105_20294, Oropetium_20150105_20306, Oropetium_20150105_20314, Oropetium_20150105_20322, Oropetium_20150105_20327, Oropetium_20150105_20336, Oropetium_20150105_20343, Oropetium_20150105_20344, Oropetium_20150105_20362, Oropetium_20150105_20372, Oropetium_20150105_20385, Oropetium_20150105_20397, Oropetium_20150105_20398, Oropetium_20150105_20406, Oropetium_20150105_20418, Oropetium_20150105_20421, Oropetium_20150105_20432, Oropetium_20150105_20442, Oropetium_20150105_20443, Oropetium_20150105_20459, Oropetium_20150105_20469, Oropetium_20150105_20478, Oropetium_20150105_20481,
Oropetium_20150105_20489, Oropetium_20150105_20494, Oropetium_20150105_20500, Oropetium_20150105_20508, Oropetium_20150105_20514, Oropetium_20150105_20526, Oropetium_20150105_20529, Oropetium_20150105_20536, Oropetium_20150105_20540, Oropetium_20150105_20545, Oropetium_20150105_20558, Oropetium_20150105_20559, Oropetium_20150105_20565, Oropetium_20150105_20574, Oropetium_20150105_20577, Oropetium_20150105_20584, Oropetium_20150105_20588, Oropetium_20150105_20589, Oropetium_20150105_20607, Oropetium_20150105_20618, Oropetium_20150105_20622, Oropetium_20150105_20627, Oropetium_20150105_20644, Oropetium_20150105_20678, Oropetium_20150105_20681,
Oropetium_20150105_20686, Oropetium_20150105_20702, Oropetium_20150105_20719, Oropetium_20150105_20722, Oropetium_20150105_20723, Oropetium_20150105_20732, Oropetium_20150105_20762, Oropetium_20150105_20781, Oropetium_20150105_20796, Oropetium_20150105_20808, Oropetium_20150105_20813, Oropetium_20150105_20827, Oropetium_20150105_20848, Oropetium_20150105_20850, Oropetium_20150105_20871, Oropetium_20150105_20887, Oropetium_20150105_20890, Oropetium_20150105_20891, Oropetium_20150105_20892, Oropetium_20150105_20897, Oropetium_20150105_20909, Oropetium_20150105_20914, Oropetium_20150105_20918, Oropetium_20150105_20921, Oropetium_20150105_20923,
Oropetium_20150105_20931, Oropetium_20150105_20933, Oropetium_20150105_20940, Oropetium_20150105_20942, Oropetium_20150105_20948, Oropetium_20150105_20950, Oropetium_20150105_20952, Oropetium_20150105_20954, Oropetium_20150105_20956, Oropetium_20150105_20962, Oropetium_20150105_20974, Oropetium_20150105_20975, Oropetium_20150105_20983, Oropetium_20150105_20984, Oropetium_20150105_21007, Oropetium_20150105_21020, Oropetium_20150105_21025, Oropetium_20150105_21026, Oropetium_20150105_21028, Oropetium_20150105_21039, Oropetium_20150105_21048, Oropetium_20150105_21055, Oropetium_20150105_21063, Oropetium_20150105_21086, Oropetium_20150105_21088,
Oropetium_20150105_21097, Oropetium_20150105_21103, Oropetium_20150105_21110, Oropetium_20150105_21138, Oropetium_20150105_21140, Oropetium_20150105_21144, Oropetium_20150105_21146, Oropetium_20150105_21149, Oropetium_20150105_21156, Oropetium_20150105_21194, Oropetium_20150105_21205, Oropetium_20150105_21234, Oropetium_20150105_21236, Oropetium_20150105_21249, Oropetium_20150105_21252, Oropetium_20150105_21254, Oropetium_20150105_21256, Oropetium_20150105_21259, Oropetium_20150105_21262, Oropetium_20150105_21275, Oropetium_20150105_21276, Oropetium_20150105_21277, Oropetium_20150105_21281, Oropetium_20150105_21285, Oropetium_20150105_21288,
Oropetium_20150105_21299, Oropetium_20150105_21311, Oropetium_20150105_21312, Oropetium_20150105_21317, Oropetium_20150105_21322, Oropetium_20150105_21329, Oropetium_20150105_21342, Oropetium_20150105_21364, Oropetium_20150105_21369, Oropetium_20150105_21383, Oropetium_20150105_21422, Oropetium_20150105_21436, Oropetium_20150105_21438, Oropetium_20150105_21441, Oropetium_20150105_21448, Oropetium_20150105_21454, Oropetium_20150105_21455, Oropetium_20150105_21457, Oropetium_20150105_21458, Oropetium_20150105_21467, Oropetium_20150105_21469, Oropetium_20150105_21474, Oropetium_20150105_21486, Oropetium_20150105_21510, Oropetium_20150105_21529,
Oropetium_20150105_21531, Oropetium_20150105_21569, Oropetium_20150105_21599, Oropetium_20150105_21609, Oropetium_20150105_21610, Oropetium_20150105_21628, Oropetium_20150105_21651, Oropetium_20150105_21652, Oropetium_20150105_21671, Oropetium_20150105_21673, Oropetium_20150105_21691, Oropetium_20150105_21695, Oropetium_20150105_21697, Oropetium_20150105_21700, Oropetium_20150105_21713, Oropetium_20150105_21721, Oropetium_20150105_21726, Oropetium_20150105_21751, Oropetium_20150105_21753, Oropetium_20150105_21764, Oropetium_20150105_21770, Oropetium_20150105_21771, Oropetium_20150105_21775, Oropetium_20150105_21779, Oropetium_20150105_21789,
Oropetium_20150105_21794, Oropetium_20150105_21799, Oropetium_20150105_21804, Oropetium_20150105_21805, Oropetium_20150105_21807, Oropetium_20150105_21809, Oropetium_20150105_21816, Oropetium_20150105_21826, Oropetium_20150105_21831, Oropetium_20150105_21832, Oropetium_20150105_21844, Oropetium_20150105_21855, Oropetium_20150105_21861, Oropetium_20150105_21864, Oropetium_20150105_21869, Oropetium_20150105_21880, Oropetium_20150105_21907, Oropetium_20150105_21918, Oropetium_20150105_21927, Oropetium_20150105_21928, Oropetium_20150105_21933, Oropetium_20150105_21935, Oropetium_20150105_21938, Oropetium_20150105_21953, Oropetium_20150105_21954,
Oropetium_20150105_21966, Oropetium_20150105_21974, Oropetium_20150105_21982, Oropetium_20150105_21983, Oropetium_20150105_21988, Oropetium_20150105_21997, Oropetium_20150105_22008, Oropetium_20150105_22024, Oropetium_20150105_22037, Oropetium_20150105_22061, Oropetium_20150105_22077, Oropetium_20150105_22085, Oropetium_20150105_22102, Oropetium_20150105_22107, Oropetium_20150105_22109, Oropetium_20150105_22122, Oropetium_20150105_22124, Oropetium_20150105_22134, Oropetium_20150105_22143, Oropetium_20150105_22149, Oropetium_20150105_22168, Oropetium_20150105_22170, Oropetium_20150105_22174, Oropetium_20150105_22178, Oropetium_20150105_22192,
Oropetium_20150105_22199, Oropetium_20150105_22201, Oropetium_20150105_22202, Oropetium_20150105_22211, Oropetium_20150105_22223, Oropetium_20150105_22225, Oropetium_20150105_22235, Oropetium_20150105_22256, Oropetium_20150105_22272, Oropetium_20150105_22276, Oropetium_20150105_22283, Oropetium_20150105_22291, Oropetium_20150105_22293, Oropetium_20150105_22297, Oropetium_20150105_22302, Oropetium_20150105_22310, Oropetium_20150105_22322, Oropetium_20150105_22324, Oropetium_20150105_22341, Oropetium_20150105_22359, Oropetium_20150105_22369, Oropetium_20150105_22385, Oropetium_20150105_22386, Oropetium_20150105_22389, Oropetium_20150105_22398,
Oropetium_20150105_22413, Oropetium_20150105_22420, Oropetium_20150105_22421, Oropetium_20150105_22423, Oropetium_20150105_22448, Oropetium_20150105_22467, Oropetium_20150105_22470, Oropetium_20150105_22475, Oropetium_20150105_22483, Oropetium_20150105_22498, Oropetium_20150105_22500, Oropetium_20150105_22505, Oropetium_20150105_22509, Oropetium_20150105_22529, Oropetium_20150105_22530, Oropetium_20150105_22541, Oropetium_20150105_22546, Oropetium_20150105_22549, Oropetium_20150105_22554, Oropetium_20150105_22561, Oropetium_20150105_22566, Oropetium_20150105_22571, Oropetium_20150105_22577, Oropetium_20150105_22578, Oropetium_20150105_22582,
Oropetium_20150105_22588, Oropetium_20150105_22599, Oropetium_20150105_22613, Oropetium_20150105_22617, Oropetium_20150105_22621, Oropetium_20150105_22632, Oropetium_20150105_22640, Oropetium_20150105_22642, Oropetium_20150105_22644, Oropetium_20150105_22654, Oropetium_20150105_22667, Oropetium_20150105_22674, Oropetium_20150105_22675, Oropetium_20150105_22690, Oropetium_20150105_22696, Oropetium_20150105_22697, Oropetium_20150105_22710, Oropetium_20150105_22714, Oropetium_20150105_22729, Oropetium_20150105_22730, Oropetium_20150105_22750, Oropetium_20150105_22752, Oropetium_20150105_22755, Oropetium_20150105_22760, Oropetium_20150105_22761,
Oropetium_20150105_22771, Oropetium_20150105_22780, Oropetium_20150105_22789, Oropetium_20150105_22795, Oropetium_20150105_22810, Oropetium_20150105_22813, Oropetium_20150105_22825, Oropetium_20150105_22826, Oropetium_20150105_22828, Oropetium_20150105_22851, Oropetium_20150105_22853, Oropetium_20150105_22858, Oropetium_20150105_22871, Oropetium_20150105_22873, Oropetium_20150105_22874, Oropetium_20150105_22882, Oropetium_20150105_22888, Oropetium_20150105_22895, Oropetium_20150105_22909, Oropetium_20150105_22922, Oropetium_20150105_22952, Oropetium_20150105_22960, Oropetium_20150105_22974, Oropetium_20150105_22981, Oropetium_20150105_22996,
Oropetium_20150105_23006, Oropetium_20150105_23009, Oropetium_20150105_23034, Oropetium_20150105_23045, Oropetium_20150105_23049, Oropetium_20150105_23050, Oropetium_20150105_23054, Oropetium_20150105_23072, Oropetium_20150105_23083, Oropetium_20150105_23084, Oropetium_20150105_23093, Oropetium_20150105_23099, Oropetium_20150105_23105, Oropetium_20150105_23115, Oropetium_20150105_23121, Oropetium_20150105_23122, Oropetium_20150105_23134, Oropetium_20150105_23138, Oropetium_20150105_23159, Oropetium_20150105_23164, Oropetium_20150105_23175, Oropetium_20150105_23191, Oropetium_20150105_23192, Oropetium_20150105_23202, Oropetium_20150105_23207,
Oropetium_20150105_23211, Oropetium_20150105_23217, Oropetium_20150105_23232, Oropetium_20150105_23233, Oropetium_20150105_23244, Oropetium_20150105_23245, Oropetium_20150105_23251, Oropetium_20150105_23256, Oropetium_20150105_23266, Oropetium_20150105_23305, Oropetium_20150105_23307, Oropetium_20150105_23308, Oropetium_20150105_23311, Oropetium_20150105_23334, Oropetium_20150105_23346, Oropetium_20150105_23356, Oropetium_20150105_23366, Oropetium_20150105_23384, Oropetium_20150105_23403, Oropetium_20150105_23409, Oropetium_20150105_23414, Oropetium_20150105_23415, Oropetium_20150105_23442, Oropetium_20150105_23455, Oropetium_20150105_23487,
Oropetium_20150105_23503, Oropetium_20150105_23514, Oropetium_20150105_23534, Oropetium_20150105_23542, Oropetium_20150105_23564, Oropetium_20150105_23581, Oropetium_20150105_23584, Oropetium_20150105_23585, Oropetium_20150105_23590, Oropetium_20150105_23592, Oropetium_20150105_23598, Oropetium_20150105_23601, Oropetium_20150105_23602, Oropetium_20150105_23603, Oropetium_20150105_23615, Oropetium_20150105_23616, Oropetium_20150105_23620, Oropetium_20150105_23629, Oropetium_20150105_23630, Oropetium_20150105_23635, Oropetium_20150105_23651, Oropetium_20150105_23652, Oropetium_20150105_23653, Oropetium_20150105_23655, Oropetium_20150105_23657,
Oropetium_20150105_23658, Oropetium_20150105_23659, Oropetium_20150105_23662, Oropetium_20150105_23665, Oropetium_20150105_23684, Oropetium_20150105_23694, Oropetium_20150105_23702, Oropetium_20150105_23717, Oropetium_20150105_23724, Oropetium_20150105_23729, Oropetium_20150105_23743, Oropetium_20150105_23752, Oropetium_20150105_23769, Oropetium_20150105_23783, Oropetium_20150105_23792, Oropetium_20150105_23796, Oropetium_20150105_23802, Oropetium_20150105_23808, Oropetium_20150105_23814, Oropetium_20150105_23838, Oropetium_20150105_23839, Oropetium_20150105_23847, Oropetium_20150105_23848, Oropetium_20150105_23850, Oropetium_20150105_23859,
Oropetium_20150105_23866, Oropetium_20150105_23868, Oropetium_20150105_23888, Oropetium_20150105_23893, Oropetium_20150105_23902, Oropetium_20150105_23906, Oropetium_20150105_23911, Oropetium_20150105_23940, Oropetium_20150105_23970, Oropetium_20150105_23972, Oropetium_20150105_23977, Oropetium_20150105_23984, Oropetium_20150105_23988, Oropetium_20150105_24000, Oropetium_20150105_24002, Oropetium_20150105_24006, Oropetium_20150105_24020, Oropetium_20150105_24028, Oropetium_20150105_24041, Oropetium_20150105_24043, Oropetium_20150105_24066, Oropetium_20150105_24101, Oropetium_20150105_24107, Oropetium_20150105_24109, Oropetium_20150105_24125,
Oropetium_20150105_24137, Oropetium_20150105_24148, Oropetium_20150105_24158, Oropetium_20150105_24172, Oropetium_20150105_24175, Oropetium_20150105_24179, Oropetium_20150105_24181, Oropetium_20150105_24190, Oropetium_20150105_24198, Oropetium_20150105_24226, Oropetium_20150105_24228, Oropetium_20150105_24234, Oropetium_20150105_24240, Oropetium_20150105_24242, Oropetium_20150105_24251, Oropetium_20150105_24258, Oropetium_20150105_24259, Oropetium_20150105_24262, Oropetium_20150105_24263, Oropetium_20150105_24276, Oropetium_20150105_24278, Oropetium_20150105_24294, Oropetium_20150105_24296, Oropetium_20150105_24297, Oropetium_20150105_24313,
Oropetium_20150105_24326, Oropetium_20150105_24332, Oropetium_20150105_24336, Oropetium_20150105_24337, Oropetium_20150105_24352, Oropetium_20150105_24355, Oropetium_20150105_24356, Oropetium_20150105_24394, Oropetium_20150105_24424, Oropetium_20150105_24427, Oropetium_20150105_24429, Oropetium_20150105_24430, Oropetium_20150105_24431, Oropetium_20150105_24449, Oropetium_20150105_24454, Oropetium_20150105_24455, Oropetium_20150105_24464, Oropetium_20150105_24499, Oropetium_20150105_24500, Oropetium_20150105_24501, Oropetium_20150105_24504, Oropetium_20150105_24515, Oropetium_20150105_24516, Oropetium_20150105_24520, Oropetium_20150105_24543,
Oropetium_20150105_24544, Oropetium_20150105_24547, Oropetium_20150105_24557, Oropetium_20150105_24559, Oropetium_20150105_24581, Oropetium_20150105_24612, Oropetium_20150105_24614, Oropetium_20150105_24626, Oropetium_20150105_24638, Oropetium_20150105_24647, Oropetium_20150105_24652, Oropetium_20150105_24657, Oropetium_20150105_24660, Oropetium_20150105_24662, Oropetium_20150105_24686, Oropetium_20150105_24713, Oropetium_20150105_24724, Oropetium_20150105_24730, Oropetium_20150105_24735, Oropetium_20150105_24757, Oropetium_20150105_24765, Oropetium_20150105_24766, Oropetium_20150105_24780, Oropetium_20150105_24786, Oropetium_20150105_24796,
Oropetium_20150105_24806, Oropetium_20150105_24808, Oropetium_20150105_24812, Oropetium_20150105_24816, Oropetium_20150105_24824, Oropetium_20150105_24828, Oropetium_20150105_24830, Oropetium_20150105_24845, Oropetium_20150105_24862, Oropetium_20150105_24863, Oropetium_20150105_24866, Oropetium_20150105_24884, Oropetium_20150105_24889, Oropetium_20150105_24894, Oropetium_20150105_24895, Oropetium_20150105_24897, Oropetium_20150105_24900, Oropetium_20150105_24901, Oropetium_20150105_24908, Oropetium_20150105_24914, Oropetium_20150105_24917, Oropetium_20150105_24922, Oropetium_20150105_24923, Oropetium_20150105_24932, Oropetium_20150105_24942,
Oropetium_20150105_24955, Oropetium_20150105_24975, Oropetium_20150105_24981, Oropetium_20150105_24987, Oropetium_20150105_24995, Oropetium_20150105_25013, Oropetium_20150105_25014, Oropetium_20150105_25018, Oropetium_20150105_25032, Oropetium_20150105_25042, Oropetium_20150105_25054, Oropetium_20150105_25063, Oropetium_20150105_25082, Oropetium_20150105_25098, Oropetium_20150105_25111, Oropetium_20150105_25125, Oropetium_20150105_25130, Oropetium_20150105_25131, Oropetium_20150105_25134, Oropetium_20150105_25146, Oropetium_20150105_25153, Oropetium_20150105_25166, Oropetium_20150105_25203, Oropetium_20150105_25205, Oropetium_20150105_25228,
Oropetium_20150105_25230, Oropetium_20150105_25255, Oropetium_20150105_25275, Oropetium_20150105_25283, Oropetium_20150105_25286, Oropetium_20150105_25295, Oropetium_20150105_25296, Oropetium_20150105_25307, Oropetium_20150105_25313, Oropetium_20150105_25315, Oropetium_20150105_25319, Oropetium_20150105_25322, Oropetium_20150105_25325, Oropetium_20150105_25335, Oropetium_20150105_25357, Oropetium_20150105_25372, Oropetium_20150105_25383, Oropetium_20150105_25394, Oropetium_20150105_25397, Oropetium_20150105_25399, Oropetium_20150105_25403, Oropetium_20150105_25412, Oropetium_20150105_25417, Oropetium_20150105_25443, Oropetium_20150105_25454,
Oropetium_20150105_25458, Oropetium_20150105_25464, Oropetium_20150105_25465, Oropetium_20150105_25492, Oropetium_20150105_25498, Oropetium_20150105_25509, Oropetium_20150105_25510, Oropetium_20150105_25519, Oropetium_20150105_25551, Oropetium_20150105_25554, Oropetium_20150105_25555, Oropetium_20150105_25556, Oropetium_20150105_25567, Oropetium_20150105_25576, Oropetium_20150105_25581, Oropetium_20150105_25598, Oropetium_20150105_25599, Oropetium_20150105_25605, Oropetium_20150105_25634, Oropetium_20150105_25638, Oropetium_20150105_25643, Oropetium_20150105_25650, Oropetium_20150105_25653, Oropetium_20150105_25659, Oropetium_20150105_25662,
Oropetium_20150105_25664, Oropetium_20150105_25672, Oropetium_20150105_25683, Oropetium_20150105_25690, Oropetium_20150105_25691, Oropetium_20150105_25699, Oropetium_20150105_25700, Oropetium_20150105_25710, Oropetium_20150105_25718, Oropetium_20150105_25722, Oropetium_20150105_25736, Oropetium_20150105_25739, Oropetium_20150105_25743, Oropetium_20150105_25758, Oropetium_20150105_25792, Oropetium_20150105_25799, Oropetium_20150105_25800, Oropetium_20150105_25808, Oropetium_20150105_25816, Oropetium_20150105_25819, Oropetium_20150105_25832, Oropetium_20150105_25841, Oropetium_20150105_25858, Oropetium_20150105_25863, Oropetium_20150105_25896,
Oropetium_20150105_25897, Oropetium_20150105_25905, Oropetium_20150105_25911, Oropetium_20150105_25933, Oropetium_20150105_25937, Oropetium_20150105_25940, Oropetium_20150105_25955, Oropetium_20150105_25958, Oropetium_20150105_25959, Oropetium_20150105_25964, Oropetium_20150105_25971, Oropetium_20150105_25982, Oropetium_20150105_25986, Oropetium_20150105_25988, Oropetium_20150105_26008, Oropetium_20150105_26011, Oropetium_20150105_26013, Oropetium_20150105_26015, Oropetium_20150105_26019, Oropetium_20150105_26029, Oropetium_20150105_26044, Oropetium_20150105_26045, Oropetium_20150105_26049, Oropetium_20150105_26073, Oropetium_20150105_26085,
Oropetium_20150105_26086, Oropetium_20150105_26102, Oropetium_20150105_26109, Oropetium_20150105_26111, Oropetium_20150105_26113, Oropetium_20150105_26152, Oropetium_20150105_26157, Oropetium_20150105_26159, Oropetium_20150105_26160, Oropetium_20150105_26167, Oropetium_20150105_26171, Oropetium_20150105_26189, Oropetium_20150105_26191, Oropetium_20150105_26196, Oropetium_20150105_26216, Oropetium_20150105_26221, Oropetium_20150105_26227, Oropetium_20150105_26229, Oropetium_20150105_26263, Oropetium_20150105_26303, Oropetium_20150105_26328, Oropetium_20150105_26331, Oropetium_20150105_26333, Oropetium_20150105_26356, Oropetium_20150105_26362,
Oropetium_20150105_26373, Oropetium_20150105_26374, Oropetium_20150105_26385, Oropetium_20150105_26393, Oropetium_20150105_26394, Oropetium_20150105_26395, Oropetium_20150105_26396, Oropetium_20150105_26432, Oropetium_20150105_26434, Oropetium_20150105_26444, Oropetium_20150105_26450, Oropetium_20150105_26461, Oropetium_20150105_26471, Oropetium_20150105_26473, Oropetium_20150105_26478, Oropetium_20150105_26482, Oropetium_20150105_26499, Oropetium_20150105_26503, Oropetium_20150105_26507, Oropetium_20150105_26513, Oropetium_20150105_26518, Oropetium_20150105_26533, Oropetium_20150105_26547, Oropetium_20150105_26554, Oropetium_20150105_26558,
Oropetium_20150105_26577, Oropetium_20150105_26582, Oropetium_20150105_26584, Oropetium_20150105_26591, Oropetium_20150105_26592, Oropetium_20150105_26593, Oropetium_20150105_26603, Oropetium_20150105_26608, Oropetium_20150105_26614, Oropetium_20150105_26623, Oropetium_20150105_26630, Oropetium_20150105_26639, Oropetium_20150105_26641, Oropetium_20150105_26676, Oropetium_20150105_26681, Oropetium_20150105_26682, Oropetium_20150105_26690, Oropetium_20150105_26697, Oropetium_20150105_26704, Oropetium_20150105_26713, Oropetium_20150105_26714, Oropetium_20150105_26716, Oropetium_20150105_26717, Oropetium_20150105_26719, Oropetium_20150105_26724,
Oropetium_20150105_26742, Oropetium_20150105_26752, Oropetium_20150105_26775, Oropetium_20150105_26779, Oropetium_20150105_26789, Oropetium_20150105_26792, Oropetium_20150105_26809, Oropetium_20150105_26816, Oropetium_20150105_26819, Oropetium_20150105_26861, Oropetium_20150105_26866, Oropetium_20150105_26875, Oropetium_20150105_26893, Oropetium_20150105_26916, Oropetium_20150105_26933, Oropetium_20150105_26934, Oropetium_20150105_26935, Oropetium_20150105_26938, Oropetium_20150105_26939, Oropetium_20150105_26954, Oropetium_20150105_26956, Oropetium_20150105_26957, Oropetium_20150105_26962, Oropetium_20150105_27014, Oropetium_20150105_27038,
Oropetium_20150105_27054, Oropetium_20150105_27067, Oropetium_20150105_27070, Oropetium_20150105_27080, Oropetium_20150105_27093, Oropetium_20150105_27096, Oropetium_20150105_27103, Oropetium_20150105_27104, Oropetium_20150105_27108, Oropetium_20150105_27110, Oropetium_20150105_27115, Oropetium_20150105_27134, Oropetium_20150105_27135, Oropetium_20150105_27142, Oropetium_20150105_27144, Oropetium_20150105_27155, Oropetium_20150105_27164, Oropetium_20150105_27165, Oropetium_20150105_27171, Oropetium_20150105_27173, Oropetium_20150105_27177, Oropetium_20150105_27206, Oropetium_20150105_27209, Oropetium_20150105_27218, Oropetium_20150105_27219,
Oropetium_20150105_27223, Oropetium_20150105_27242, Oropetium_20150105_27263, Oropetium_20150105_27272, Oropetium_20150105_27278, Oropetium_20150105_27281, Oropetium_20150105_27289, Oropetium_20150105_27292, Oropetium_20150105_27294, Oropetium_20150105_27298, Oropetium_20150105_27325, Oropetium_20150105_27339, Oropetium_20150105_27352, Oropetium_20150105_27361, Oropetium_20150105_27367, Oropetium_20150105_27371, Oropetium_20150105_27406, Oropetium_20150105_27410, Oropetium_20150105_27424, Oropetium_20150105_27449, Oropetium_20150105_27451, Oropetium_20150105_27452, Oropetium_20150105_27466, Oropetium_20150105_27488, Oropetium_20150105_27489,
Oropetium_20150105_27495, Oropetium_20150105_27499, Oropetium_20150105_27532, Oropetium_20150105_27541, Oropetium_20150105_27542, Oropetium_20150105_27565, Oropetium_20150105_27680, Oropetium_20150105_27688, Oropetium_20150105_27697, Oropetium_20150105_27700, Oropetium_20150105_27701, Oropetium_20150105_27708, Oropetium_20150105_27713, Oropetium_20150105_27718, Oropetium_20150105_27734, Oropetium_20150105_27736, Oropetium_20150105_27739, Oropetium_20150105_27749, Oropetium_20150105_27756, Oropetium_20150105_27777, Oropetium_20150105_27787, Oropetium_20150105_27795, Oropetium_20150105_27804, Oropetium_20150105_27821, Oropetium_20150105_27823,
Oropetium_20150105_27825, Oropetium_20150105_27851, Oropetium_20150105_27852, Oropetium_20150105_27861, Oropetium_20150105_27862, Oropetium_20150105_27866, Oropetium_20150105_27886, Oropetium_20150105_27894, Oropetium_20150105_27907, Oropetium_20150105_27931, Oropetium_20150105_27933, Oropetium_20150105_27936, Oropetium_20150105_27938, Oropetium_20150105_27941, Oropetium_20150105_27972, Oropetium_20150105_27990, Oropetium_20150105_27997, Oropetium_20150105_28007, Oropetium_20150105_28010, Oropetium_20150105_28020, Oropetium_20150105_28026, Oropetium_20150105_28037, Oropetium_20150105_28040, Oropetium_20150105_28041, Oropetium_20150105_28049,
Oropetium_20150105_28050, Oropetium_20150105_28059, Oropetium_20150105_28077, Oropetium_20150105_28092, Oropetium_20150105_28095, Oropetium_20150105_28101, Oropetium_20150105_28113, Oropetium_20150105_28120, Oropetium_20150105_28139, Oropetium_20150105_28145, Oropetium_20150105_28154, Oropetium_20150105_28166, Oropetium_20150105_28190, Oropetium_20150105_28198, Oropetium_20150105_28201, Oropetium_20150105_28202, Oropetium_20150105_28203, Oropetium_20150105_28233, Oropetium_20150105_28258, Oropetium_20150105_28260, Oropetium_20150105_28266, Oropetium_20150105_28281, Oropetium_20150105_28292, Oropetium_20150105_28309, Oropetium_20150105_28313,
Oropetium_20150105_28318, Oropetium_20150105_28327, Oropetium_20150105_28335, Oropetium_20150105_28337, Oropetium_20150105_28343, Oropetium_20150105_28349, Oropetium_20150105_28359, Oropetium_20150105_28369, Oropetium_20150105_28373, Oropetium_20150105_28386, Oropetium_20150105_28416
